# Chromatin organisation > nucleosome remodeling

Organism: Lactuca sativa
Source: MapMan bin assignment (PLAZA 5.0)

Chromatin organisation > nucleosome remodeling > SWI/SNF chromatin remodeling complexes (35):
Lsat_1_v5_gn_0_24140, Lsat_1_v5_gn_1_29121, Lsat_1_v5_gn_1_56600, Lsat_1_v5_gn_1_56720, Lsat_1_v5_gn_2_107500, Lsat_1_v5_gn_2_3480, Lsat_1_v5_gn_2_3700, Lsat_1_v5_gn_2_94800, Lsat_1_v5_gn_3_124080, Lsat_1_v5_gn_4_172361, Lsat_1_v5_gn_4_185081, Lsat_1_v5_gn_4_31700, Lsat_1_v5_gn_4_35861, Lsat_1_v5_gn_4_82541, Lsat_1_v5_gn_5_179300, Lsat_1_v5_gn_5_23200, Lsat_1_v5_gn_5_32800, Lsat_1_v5_gn_5_3721, Lsat_1_v5_gn_5_99180, Lsat_1_v5_gn_6_117760, Lsat_1_v5_gn_6_22840, Lsat_1_v5_gn_6_90740, Lsat_1_v5_gn_6_97621, Lsat_1_v5_gn_7_13421, Lsat_1_v5_gn_7_4220,
Lsat_1_v5_gn_7_66780, Lsat_1_v5_gn_7_89080, Lsat_1_v5_gn_8_137440, Lsat_1_v5_gn_8_24961, Lsat_1_v5_gn_8_25780, Lsat_1_v5_gn_8_3080, Lsat_1_v5_gn_9_12200, Lsat_1_v5_gn_9_45480, Lsat_1_v5_gn_9_48340, Lsat_1_v5_gn_9_91980

Chromatin organisation > nucleosome remodeling > ISWI chromatin remodeling complexes (19):
Lsat_1_v5_gn_5_180820 Lsat_1_v5_gn_3_46821 Lsat_1_v5_gn_1_61921 Lsat_1_v5_gn_5_25121 Lsat_1_v5_gn_8_133600 Lsat_1_v5_gn_4_92081 Lsat_1_v5_gn_4_71701 Lsat_1_v5_gn_5_52080 Lsat_1_v5_gn_1_11441 Lsat_1_v5_gn_6_71181 Lsat_1_v5_gn_5_69540 Lsat_1_v5_gn_5_18560 Lsat_1_v5_gn_1_49141 Lsat_1_v5_gn_3_56760 Lsat_1_v5_gn_5_15721 Lsat_1_v5_gn_4_153060 Lsat_1_v5_gn_2_42260 Lsat_1_v5_gn_1_41660 Lsat_1_v5_gn_7_22781

Chromatin organisation > nucleosome remodeling > INO80 chromatin remodeling complex (7):
Lsat_1_v5_gn_1_25060 Lsat_1_v5_gn_5_160760 Lsat_1_v5_gn_5_540 Lsat_1_v5_gn_7_115441 Lsat_1_v5_gn_9_121880 Lsat_1_v5_gn_9_64841 Lsat_1_v5_gn_9_88501

Chromatin organisation > nucleosome remodeling > SWR1 chromatin remodeling complex (18):
- Lsat_1_v5_gn_0_33621
- Lsat_1_v5_gn_1_55460
- Lsat_1_v5_gn_2_107601
- Lsat_1_v5_gn_2_7680
- Lsat_1_v5_gn_2_98340
- Lsat_1_v5_gn_3_136441
- Lsat_1_v5_gn_4_181201
- Lsat_1_v5_gn_4_181301
- Lsat_1_v5_gn_4_182141
- Lsat_1_v5_gn_4_182161
- Lsat_1_v5_gn_4_6960
- Lsat_1_v5_gn_6_47101
- Lsat_1_v5_gn_8_109740
- Lsat_1_v5_gn_8_127401
- Lsat_1_v5_gn_8_143300
- Lsat_1_v5_gn_8_147141
- Lsat_1_v5_gn_8_157680
- Lsat_1_v5_gn_9_41920

Chromatin organisation > nucleosome remodeling > ALC1 chromatin remodeling complex (1):
- Lsat_1_v5_gn_7_11220

Chromatin organisation > nucleosome remodeling > ETL1 chromatin remodeling complex (1):
Lsat_1_v5_gn_5_35300

Chromatin organisation > nucleosome remodeling > CHD chromatin remodeling activities (5):
Lsat_1_v5_gn_1_42900, Lsat_1_v5_gn_2_38240, Lsat_1_v5_gn_3_107981, Lsat_1_v5_gn_4_139440, Lsat_1_v5_gn_4_146300

Chromatin organisation > nucleosome remodeling > other chromatin remodeling activities (18):
- Lsat_1_v5_gn_9_10521
- Lsat_1_v5_gn_4_55800
- Lsat_1_v5_gn_3_126201
- Lsat_1_v5_gn_7_61860
- Lsat_1_v5_gn_9_107220
- Lsat_1_v5_gn_1_115460
- Lsat_1_v5_gn_3_122280
- Lsat_1_v5_gn_5_59321
- Lsat_1_v5_gn_8_33380
- Lsat_1_v5_gn_2_126780
- Lsat_1_v5_gn_3_126241
- Lsat_1_v5_gn_6_42721
- Lsat_1_v5_gn_6_118341
- Lsat_1_v5_gn_4_27120
- Lsat_1_v5_gn_5_21720
- Lsat_1_v5_gn_4_66800
- Lsat_1_v5_gn_5_112800
- Lsat_1_v5_gn_2_15881

Identifier: 12.4
Parent bin: Chromatin organisation
Child terms with annotated genes: Chromatin organisation > nucleosome remodeling > SWI/SNF chromatin remodeling complexes (35); Chromatin organisation > nucleosome remodeling > ISWI chromatin remodeling complexes (19); Chromatin organisation > nucleosome remodeling > INO80 chromatin remodeling complex (7); Chromatin organisation > nucleosome remodeling > SWR1 chromatin remodeling complex (18); Chromatin organisation > nucleosome remodeling > ALC1 chromatin remodeling complex (1); Chromatin organisation > nucleosome remodeling > ETL1 chromatin remodeling complex (1); Chromatin organisation > nucleosome remodeling > CHD chromatin remodeling activities (5); Chromatin organisation > nucleosome remodeling > other chromatin remodeling activities (18)
